Organism: Saitozyma podzolica. Proteins placed by automatic annotation (unreviewed entries).

Sub-pathway: L-alpha-aminoadipate from 2-oxoglutarate
Step 1 of 5: homocitrate synthase (EC 2.3.3.14). Genes: LYS1_1 (EHS25_001665, A0A427YGQ0)
  acetyl-CoA + 2-oxoglutarate + H2O = (2R)-homocitrate + CoA + H(+) [RHEA:12929]
Step 3 of 5: homoaconitate hydratase (EC 4.2.1.36). Genes: LYS4 (EHS25_006838, A0A427XRS4)
  (2R,3S)-homoisocitrate = cis-homoaconitate + H2O [RHEA:15485]

Sub-pathway: L-lysine from L-alpha-aminoadipate (fungal route)
Step 1 of 3: L-aminoadipate-semialdehyde dehydrogenase (EC 1.2.1.31); L-2-aminoadipate reductase (EC 1.2.1.95). Genes: LYS2 (EHS25_003862, A0A427Y3R3)
  (S)-2-amino-6-oxohexanoate + NAD(+) + H2O = L-2-aminoadipate + NADH + 2 H(+) [RHEA:12308]
  (S)-2-amino-6-oxohexanoate + AMP + diphosphate + NADP(+) = L-2-aminoadipate + NADPH + ATP + H(+) [RHEA:46936]
  (S)-2-amino-6-oxohexanoate + NADP(+) + H2O = L-2-aminoadipate + NADPH + 2 H(+) [RHEA:12304]
Step 3 of 3: saccharopine dehydrogenase (NAD(+), L-lysine-forming) (EC 1.5.1.7). Genes: LYS1_2 (EHS25_002382, A0A427YDR9)
  L-saccharopine + NAD(+) + H2O = L-lysine + 2-oxoglutarate + NADH + H(+) [RHEA:12440]

Pathway: L-lysine biosynthesis via AAA pathway (amino-acid biosynthesis) in Saitozyma podzolica.
